One subsystem of EMBL GEMs Pontibacillus marinus BH030004 DSM 16465, a genome-scale metabolic model of Pontibacillus marinus BH030004 DSM 16465: 3 reactions and 5 genes.
The model file names no subsystems; reactions are grouped by the subsystem or pathway that their identifiers have in BiGG, VMH, KEGG or MetaCyc, so a group may be only a fragment of its pathway.

1. Glycolate oxidase, EC 1.1.3.15
   Glycolate + O2 -> Glyoxylate + Hydrogen peroxide  (cytosol)
   Genes: WP_027446760.1 or WP_051255238.1

2. Glyoxylate oxidase
   Glyoxylate + H2O + NAD+ -> 2 H+ + NADH + Oxalate  (cytosol)
   Genes: WP_027447236.1 or WP_027448916.1

3. Glycine oxidase, EC 1.4.3.19, 1.4.3.3
   Glycine + H2O + O2 -> Glyoxylate + Hydrogen peroxide + Ammonium  (cytosol)
   Genes: WP_027445706.1

Subsystem: Glyoxylate and dicarboxylate metabolism